LOC104825651 targets
Tarenaya hassleriana, PlantRegMap

Product: B3 domain-containing transcription factor FUS3-like
Method: promoter motif matches that lie in conserved elements or pass the FunTFBS conservation filter

Targets with a functional binding site (FunTFBS) (65):
LOC104804334, LOC104799935, LOC104807687, LOC104806755, LOC104824100, LOC104812919, LOC104804258, LOC104816675, LOC104820019, LOC104801565, LOC104802737, LOC104823177, LOC104827461, LOC104812948, LOC104802274, LOC104804183, LOC104821759, LOC104800901, LOC104807093, LOC104814490, LOC104815675, LOC104808463, LOC104823887, LOC104815667, LOC104803687,
LOC104825430, LOC104814020, LOC104803672, LOC104810727, LOC104824040, TRNAT-AGU, LOC104822213, LOC104805965, LOC104806385, LOC104812066, LOC104800279, LOC104817255, LOC104817733, LOC104817734, LOC104812339, LOC104815844, LOC104801745, LOC104812429, LOC104822598, LOC104819011, LOC104805330, LOC104824950, LOC104826271, LOC104806050, LOC104820286,
LOC104804049, LOC104824778, LOC104821875, LOC104806264, LOC104826453, LOC104815861, LOC104810500, LOC104801377, LOC104806460, LOC104810090, LOC104800999, LOC104827498, LOC104805735, LOC104824180, LOC104801878

Targets with a motif in a conserved element (76):
LOC104814643 LOC104814734 LOC104803251 LOC104807777 LOC104810874 LOC104824226 LOC104821850 LOC104805311 LOC104802145 LOC104810077 LOC104800510 LOC104813463 LOC104816415 LOC104826395 LOC104816692 LOC104823355 LOC104803927 LOC104813585 LOC104805818 LOC104803248 LOC104803607 LOC104821039 LOC104806227 LOC104827397 LOC104813462
LOC104817436 LOC104809973 LOC104803608 LOC104819987 LOC104805510 LOC104813588 LOC104820784 LOC104826671 LOC104807544 LOC104811760 LOC104808529 LOC104805266 LOC104798511 LOC104822930 LOC104819676 LOC104804650 LOC104802760 LOC104804037 LOC104819276 LOC104827446 LOC104801538 LOC104825612 LOC104803600 TRNAA-CGC LOC104822916
TRNAS-UGA LOC104812858 LOC104803250 LOC104823550 LOC104798970 LOC104823499 LOC104801906 LOC104800512 LOC104818927 LOC104810575 LOC104818378 TRNAV-AAC LOC104803048 LOC104822832 LOC104826940 LOC104820849 TRNAT-UGU LOC104798572 LOC104801189 LOC104821549 LOC104827410 LOC104818303 LOC104817688 LOC104807825 LOC104820759
LOC104807957
